# Cationic antimicrobial peptide (CAMP) resistance - Brucella ovis
KEGG pathway bov01503
Organism: Brucella ovis (Prokaryotes > Bacteria > Alphaproteobacteria > Brucella)
Projected from a reference pathway through KEGG orthologs, so not all of it need apply to this organism.
Class: Human Diseases > Drug resistance: antimicrobial

## Interactions and regulation (reference wiring, genes placed by orthology)
Key: -> activation, -| inhibition, => induced expression, =| repressed expression, --- binding, -+- dissociation, ..> indirect effect, -/- lost interaction, ... state change.
BOV_0305 [acrA]/BOV_A0307 [acrA]/BOV_1050 [acrA] --- BOV_A0306 [acrB]
the complex of BOV_0305 [acrA]/BOV_A0307 [acrA]/BOV_1050 [acrA] + BOV_A0306 [acrB] --- BOV_0938 [tolC]
lpxA -> KDO2-lipid A

## Genes
BOV_1874: putative membrane protein [K03760; EC 2.7.8.43]
BOV_0910: N-acetylmuramoyl-L-alanine amidase, family 3 [K01448; EC 3.5.1.28]
BOV_0610: serine protease [K04771; EC 3.4.21.107]
BOV_1350: putative serine protease Do [K04771; EC 3.4.21.107]
BOV_0305: HlyD family secretion protein [K03585]
BOV_A0307: HlyD family secretion protein [K03585]
BOV_1050: conserved hypothetical protein [K03585]
BOV_A0306: hydrophobe/amphiphile efflux-1 family protein [K18138]
BOV_0938: outer membrane efflux family protein [K12340]
lpxA (BOV_1109): acyl-[acyl-carrier-protein]--UDP-N-acetylglucosamine O-acyltransferase [K00677; EC 2.3.1.129]
BOV_A0550: putative membrane protein [K14205; EC 2.3.2.3]
